Tetrahydrofolate biosynthesis in Methylobacterium symbioticum

Class: Cofactor biosynthesis. Proteins placed by automatic annotation (unreviewed entries).

Sub-pathway: 2-amino-4-hydroxy-6-hydroxymethyl-7,8-dihydropteridine diphosphate from 7,8-dihydroneopterin triphosphate
Step 3 of 4: dihydroneopterin aldolase (EC 4.1.2.25). Genes: folB (MET9862_02831, A0A509ED76)
  7,8-dihydroneopterin = 6-hydroxymethyl-7,8-dihydropterin + glycolaldehyde [RHEA:10540]

Sub-pathway: 7,8-dihydrofolate from 2-amino-4-hydroxy-6-hydroxymethyl-7,8-dihydropteridine diphosphate and 4-aminobenzoate
Step 1 of 2: dihydropteroate synthase (EC 2.5.1.15). Genes: folP (MET9862_02830, A0A509EFJ9)
  (7,8-dihydropterin-6-yl)methyl diphosphate + 4-aminobenzoate = 7,8-dihydropteroate + diphosphate [RHEA:19949]
Step 2 of 2: tetrahydrofolate synthase (EC 6.3.2.17). Genes: fpgS (MET9862_04589, A0A509EHU8)
  (6S)-5,6,7,8-tetrahydrofolyl-(gamma-L-Glu)(n) + L-glutamate + ATP = (6S)-5,6,7,8-tetrahydrofolyl-(gamma-L-Glu)(n+1) + ADP + phosphate + H(+) [RHEA:10580]

Sub-pathway: 5,6,7,8-tetrahydrofolate from 7,8-dihydrofolate
Step 1 of 1: dihydrofolate reductase (EC 1.5.1.3). Genes: dhfrIII (MET9862_04770, A0A509EJ98)
  (6S)-5,6,7,8-tetrahydrofolate + NADP(+) = 7,8-dihydrofolate + NADPH + H(+) [RHEA:15009]

Not placed at a step:
Other members. Genes: folK (MET9862_02832, A0A509ED85)
